Chorismate biosynthesis in Natronobacterium haloterrestre

Class: Metabolic intermediate biosynthesis. Proteins placed by automatic annotation (unreviewed entries).

Sub-pathway: chorismate from D-erythrose 4-phosphate and phosphoenolpyruvate
Step 3 of 7: 3-dehydroquinate dehydratase (EC 4.2.1.10). Genes: aroD (SAMN05444422_101300, A0A1I1D4Q8)
  3-dehydroquinate = 3-dehydroshikimate + H2O [RHEA:21096]
Step 4 of 7: shikimate dehydrogenase (NADP(+)) (EC 1.1.1.25). Genes: aroE (SAMN05444422_101317, A0A1I1DCG1)
  shikimate + NADP(+) = 3-dehydroshikimate + NADPH + H(+) [RHEA:17737]
Step 5 of 7: shikimate kinase (EC 2.7.1.71). Genes: aroK (SAMN05444422_104166, A0A1I1G990)
  shikimate + ATP = 3-phosphoshikimate + ADP + H(+) [RHEA:13121]
Step 6 of 7: 3-phosphoshikimate 1-carboxyvinyltransferase (EC 2.5.1.19). Genes: aroA (SAMN05444422_10323, A0A1I1EXK2)
  3-phosphoshikimate + phosphoenolpyruvate = 5-O-(1-carboxyvinyl)-3-phosphoshikimate + phosphate [RHEA:21256]
Step 7 of 7: chorismate synthase (EC 4.2.3.5). Genes: aroC (SAMN05444422_104189, A0A1I1GA57)
  5-O-(1-carboxyvinyl)-3-phosphoshikimate = chorismate + phosphate [RHEA:21020]
